Glutathione metabolism in Sordaria macrospora k-hell

Class: Sulfur metabolism. Proteins placed by automatic annotation (unreviewed entries).

Member: glutathione gamma-glutamate hydrolase (EC 3.4.19.13); gamma-glutamyltransferase (EC 2.3.2.2). Genes: SMAC_02443 (F7VPK9)
  glutathione + H2O = L-cysteinylglycine + L-glutamate [RHEA:28807]
  an S-substituted glutathione + H2O = an S-substituted L-cysteinylglycine + L-glutamate [RHEA:59468]
  an N-terminal (5-L-glutamyl)-[peptide] + an alpha-amino acid = 5-L-glutamyl amino acid + an N-terminal L-alpha-aminoacyl-[peptide] [RHEA:23904]
